Organism: Physcomitrium patens
Source: MapMan bin assignment (MapMan store resource 542)

Subgroup 1 (7):
pp3c10_20740v3.1, pp3c12_14910v3.1, pp3c12_14940v3.1, pp3c12_14945v3.1, pp3c4_20580v3.1, pp3c4_20601v3.1, pp3c4_20623v3.1

Subgroup 2 (3):
pp3c3_20930v3.1 pp3c12_9900v3.1 pp3c13_24080v3.1

Subgroup 3 (2):
pp3c3_4850v3.1, pp3c26_12660v3.1

Subgroup 4 (2):
pp3c15_21880v3.1, pp3c9_17560v3.1

MapMan bin: Vesicle trafficking > retrograde trafficking > Coat protein I (COPI) coatomer machinery > coat protein recruiting > ARF-GTPase activities
Identifier: 22.2.1.2.1
Parent bin: Vesicle trafficking > retrograde trafficking > Coat protein I (COPI) coatomer machinery > coat protein recruiting
Child terms with annotated genes: Vesicle trafficking > retrograde trafficking > Coat protein I (COPI) coatomer machinery > coat protein recruiting > ARF-GTPase activities > class-I ARF-GTPase (ARFA1) (7); Vesicle trafficking > retrograde trafficking > Coat protein I (COPI) coatomer machinery > coat protein recruiting > ARF-GTPase activities > ARF-GTPase (ARFB1) (3); Vesicle trafficking > retrograde trafficking > Coat protein I (COPI) coatomer machinery > coat protein recruiting > ARF-GTPase activities > ARF-GTPase (ARFC1) (2); Vesicle trafficking > retrograde trafficking > Coat protein I (COPI) coatomer machinery > coat protein recruiting > ARF-GTPase activities > ARF-GTPase (ARFE1) (2)
